# Protein biosynthesis > ribosome biogenesis > large ribosomal subunit (LSU) > LSU proteome > component RPL27

Organism: Zoysia japonica ssp. nagirizaki
Source: MapMan bin assignment (PLAZA 5.0)

Genes assigned to this bin (4):
Zjn_sc00004.1.g10920.1.am.mk, Zjn_sc00023.1.g04020.1.am.mk, Zjn_sc00047.1.g00780.1.am.mk, Zjn_sc00138.1.g00930.1.am.mk

Identifier: 17.1.2.1.27
Parent bin: Protein biosynthesis > ribosome biogenesis > large ribosomal subunit (LSU) > LSU proteome
